# F1LMS1
Organism: Rattus norvegicus (translated from human by orthology)
Identifier: F1LMS1

Regulation collected from pathway and interaction resources:
- Syt1 (Synaptotagmin-1) activates F1LMS1 [CA1, Cui2007, Wang; PMID 12645522]
- Signalling regulators without a cited paper, each activates F1LMS1: Cnr1 [Wang]
- Signalling regulators without a cited paper, each inhibits F1LMS1: Stx1a [Wang]
- Binding partners, no direction known: Cacna2d1 [HINT, Wang; PMID 36446785, 36720859]; Cacnb1 [HINT, Wang; PMID 36720859]; Cacnb3 [HINT, Wang; PMID 36446785]